Glycolysis in Pengzhenrongella frigida

Class: Carbohydrate degradation. Proteins placed by automatic annotation (unreviewed entries).

Sub-pathway: D-glyceraldehyde 3-phosphate and glycerone phosphate from D-glucose
Step 2 of 4: glucose-6-phosphate isomerase (EC 5.3.1.9). Genes: pgi (EUA98_11435, A0A4Q5MYW1), pgi (EUA98_07215, A0A4Q5N355)
  alpha-D-glucose 6-phosphate = beta-D-fructose 6-phosphate [RHEA:11816]
Step 3 of 4: diphosphate--fructose-6-phosphate 1-phosphotransferase (EC 2.7.1.90). Genes: pfp (EUA98_14025, A0A4V1ZH01)
  beta-D-fructose 6-phosphate + diphosphate = beta-D-fructose 1,6-bisphosphate + phosphate + H(+) [RHEA:13613]
Step 3 of 4: 6-phosphofructokinase (EC 2.7.1.11). Genes: pfkA (EUA98_02160, A0A4Q5N3F5)
  beta-D-fructose 6-phosphate + ATP = beta-D-fructose 1,6-bisphosphate + ADP + H(+) [RHEA:16109]
Step 4 of 4: fructose-bisphosphate aldolase (EC 4.1.2.13). Genes: fbaA (EUA98_07460, A0A4Q5N4F7)
  beta-D-fructose 1,6-bisphosphate = D-glyceraldehyde 3-phosphate + dihydroxyacetone phosphate [RHEA:14729]

Sub-pathway: D-glyceraldehyde 3-phosphate from glycerone phosphate
Step 1 of 1: triose-phosphate isomerase (EC 5.3.1.1). Genes: tpiA (EUA98_11465, A0A4Q5N2Q6)
  D-glyceraldehyde 3-phosphate = dihydroxyacetone phosphate [RHEA:18585]

Sub-pathway: pyruvate from D-glyceraldehyde 3-phosphate
Step 2 of 5: phosphoglycerate kinase (EC 2.7.2.3). Genes: pgk (EUA98_11470, A0A4Q5MYT2)
  (2R)-3-phosphoglycerate + ATP = (2R)-3-phospho-glyceroyl phosphate + ADP [RHEA:14801]
Step 3 of 5: phosphoglycerate mutase (2,3-diphosphoglycerate-dependent) (EC 5.4.2.11); phosphoglycerate mutase (2,3-diphosphoglycerate-independent) (EC 5.4.2.12). Genes: gpmA (EUA98_09355, A0A4Q5N3L2)
  (2R)-2-phosphoglycerate = (2R)-3-phosphoglycerate [RHEA:15901]
Step 4 of 5: phosphopyruvate hydratase (EC 4.2.1.11). Genes: eno (EUA98_13375, A0A4Q5MY04)
  (2R)-2-phosphoglycerate = phosphoenolpyruvate + H2O [RHEA:10164]
Step 5 of 5: pyruvate kinase (EC 2.7.1.40). Genes: pyk (EUA98_01765, A0A4V1ZHN8)
  pyruvate + ATP = phosphoenolpyruvate + ADP + H(+) [RHEA:18157]

Not placed at a step:
Other members. Genes: EUA98_09055 (A0A4Q5N5C4)
